Organism: Oryza alta
Source: MapMan bin assignment (PLAZA 5.0)

Genes assigned to this bin (20):
GWHGAZTO000661, GWHGAZTO007004, GWHGAZTO016085, GWHGAZTO021312, GWHGAZTO022287, GWHGAZTO027192, GWHGAZTO037151, GWHGAZTO042410, GWHGAZTO042822, GWHGAZTO046306, GWHGAZTO049763, GWHGAZTO053605, GWHGAZTO067877, GWHGAZTO072914, GWHGAZTO077055, GWHGAZTO086017, GWHGAZTO090076, GWHGAZTO090465, GWHGAZTO093231, GWHGAZTO096334

MapMan bin: Vesicle trafficking > post-Golgi trafficking > target membrane fusion > membrane fusion complexes > R-type SNARE longin components > VAMP7-group component
Identifier: 22.3.5.1.5.1
Parent bin: Vesicle trafficking > post-Golgi trafficking > target membrane fusion > membrane fusion complexes > R-type SNARE longin components
